Lipoprotein biosynthesis (diacylglyceryl transfer) in Gluconobacter morbifer G707

Class: Protein modification. Proteins placed by automatic annotation (unreviewed entries).

Member: phosphatidylglycerol--prolipoprotein diacylglyceryl transferase (EC 2.5.1.145). Genes: lgt (GMO_20320, G6XKL6)
  L-cysteinyl-[prolipoprotein] + a 1,2-diacyl-sn-glycero-3-phospho-(1'-sn-glycerol) = an S-1,2-diacyl-sn-glyceryl-L-cysteinyl-[prolipoprotein] + sn-glycerol 1-phosphate + H(+) [RHEA:56712]
